# Os04g0560400
Organism: Oryza sativa Japonica Group
Protein name: Putative alpha-L-fucosidase 1

Receptors in cell-cell communication lists:
BRL2 (Brassinosteroid LRR receptor kinase BRL2): listed by PlantPhoneDB; from orthologs
Os05g0415700: listed by PlantPhoneDB; from orthologs
Q0D581: listed by PlantPhoneDB; from orthologs
Q0IZA4: listed by PlantPhoneDB; from orthologs
Q5JLX3: listed by PlantPhoneDB; from orthologs
Q6AT83: listed by PlantPhoneDB; from orthologs
Q6ZL33: listed by PlantPhoneDB; from orthologs